Organism: Prasinoderma coloniale
Source: MapMan bin assignment (PLAZA 5.0)

Genes assigned to this bin (1):
- PRCOL_00000505

MapMan bin: Coenzyme metabolism > tetrahydrofolate metabolism > p-aminobenzoate biosynthesis > aminodeoxychorismate synthase
Identifier: 7.5.1.1
Parent bin: Coenzyme metabolism > tetrahydrofolate metabolism > p-aminobenzoate biosynthesis
